Glycolysis / Gluconeogenesis - Geitlerinema sp. PCC 7407
KEGG pathway gei00010
Organism: Geitlerinema sp. PCC 7407 (Prokaryotes > Bacteria > Cyanobacteriota > Geitlerinema)
Genes are placed on KEGG's reference pathway by orthology. The organism may not use every step.
Only part of this genome's gene assignments is listed here.
Class: Metabolism > Carbohydrate metabolism

## Gluconeogenesis, oxaloacetate => fructose-6P (module M00003, complete in this genome)
(1) Oxaloacetate => Phosphoenolpyruvate. ATP + Oxaloacetate <=> ADP + Phosphoenolpyruvate + CO2 (R00341, EC 4.1.1.49). Catalysed by phosphoenolpyruvate carboxykinase (ATP): GEI7407_0977.
(2) Phosphoenolpyruvate <=> 2-Phospho-D-glycerate. 2-Phospho-D-glycerate <=> Phosphoenolpyruvate + H2O (R00658, EC 4.2.1.11). Catalysed by enolase 1/2/3: GEI7407_3615.
(3) 2-Phospho-D-glycerate <=> 3-Phospho-D-glycerate (R01518, EC 5.4.2.11, 5.4.2.12). Catalysed by 2,3-bisphosphoglycerate-dependent phosphoglycerate mutase: GEI7407_2459; 2,3-bisphosphoglycerate-independent phosphoglycerate mutase: GEI7407_0571.
(4) 3-Phospho-D-glycerate <=> 3-Phospho-D-glyceroyl phosphate. ATP + 3-Phospho-D-glycerate <=> ADP + 3-Phospho-D-glyceroyl phosphate (R01512, EC 2.7.2.3). Catalysed by phosphoglycerate kinase: GEI7407_3499.
(5) 3-Phospho-D-glyceroyl phosphate <=> D-Glyceraldehyde 3-phosphate. D-Glyceraldehyde 3-phosphate + Orthophosphate + NAD+ <=> 3-Phospho-D-glyceroyl phosphate + NADH + H+ (R01061, EC 1.2.1.59). Catalysed by glyceraldehyde-3-phosphate dehydrogenase (NAD(P)+) (phosphorylating): GEI7407_2652. Alternatively: D-Glyceraldehyde 3-phosphate + Orthophosphate + NADP+ <=> 3-Phospho-D-glyceroyl phosphate + NADPH + H+ (R01063, EC 1.2.1.59). Catalysed by glyceraldehyde-3-phosphate dehydrogenase (NAD(P)+) (phosphorylating): GEI7407_2652.
(6) D-Glyceraldehyde 3-phosphate <=> Glycerone phosphate (R01015, EC 5.3.1.1). Catalysed by triosephosphate isomerase (TIM): GEI7407_2919.
(7) Glycerone phosphate + D-Glyceraldehyde 3-phosphate <=> D-Fructose 1,6-bisphosphate. D-Fructose 1,6-bisphosphate <=> Glycerone phosphate + D-Glyceraldehyde 3-phosphate (R01068, EC 4.1.2.13). Catalysed by fructose-bisphosphate aldolase, class II: GEI7407_1229.
(8) D-Fructose 1,6-bisphosphate => D-Fructose 6-phosphate. D-Fructose 1,6-bisphosphate + H2O <=> D-Fructose 6-phosphate + Orthophosphate (R00762, EC 3.1.3.11). Catalysed by fructose-1,6-bisphosphatase I: GEI7407_0728; fructose-1,6-bisphosphatase II / sedoheptulose-1,7-bisphosphatase: GEI7407_1319.

## Glycolysis (Embden-Meyerhof pathway), glucose => pyruvate (module M00001, complete in this genome)
(1) alpha-D-Glucose => alpha-D-Glucose 6-phosphate. ATP + alpha-D-Glucose <=> ADP + alpha-D-Glucose 6-phosphate (R01786, EC 2.7.1.2). Catalysed by glucokinase: GEI7407_0906.
(2) alpha-D-Glucose 6-phosphate <=> D-Fructose 6-phosphate. Reaction R13199.
(3) D-Fructose 6-phosphate => D-Fructose 1,6-bisphosphate. ATP + D-Fructose 6-phosphate <=> ADP + D-Fructose 1,6-bisphosphate (R00756, EC 2.7.1.11). Catalysed by ATP-dependent phosphofructokinase / diphosphate-dependent phosphofructokinase: GEI7407_2097.
(4) D-Fructose 1,6-bisphosphate <=> Glycerone phosphate + D-Glyceraldehyde 3-phosphate. Reaction R01068 (GEI7407_1229), as in step 7 of module M00003.
(5) Glycerone phosphate <=> D-Glyceraldehyde 3-phosphate. Reaction R01015 (GEI7407_2919), as in step 6 of module M00003.
(6) D-Glyceraldehyde 3-phosphate <=> 3-Phospho-D-glyceroyl phosphate. Reaction R01061 (GEI7407_2652), as in step 5 of module M00003. Alternatively: Reaction R01063 (GEI7407_2652), as in step 5 of module M00003.
(7) 3-Phospho-D-glyceroyl phosphate <=> 3-Phospho-D-glycerate. Reaction R01512 (GEI7407_3499), as in step 4 of module M00003.
(8) 3-Phospho-D-glycerate <=> 2-Phospho-D-glycerate. Reaction R01518 (GEI7407_2459, GEI7407_0571), as in step 3 of module M00003.
(9) 2-Phospho-D-glycerate <=> Phosphoenolpyruvate. Reaction R00658 (GEI7407_3615), as in step 2 of module M00003.
(10) Phosphoenolpyruvate => Pyruvate. Reaction R00200.

## Pyruvate oxidation, pyruvate => acetyl-CoA (module M00307, complete in this genome)
(1) Pyruvate + Thiamin diphosphate => 2-(alpha-Hydroxyethyl)thiamine diphosphate. Pyruvate + Thiamin diphosphate <=> 2-(alpha-Hydroxyethyl)thiamine diphosphate + CO2 (R00014, EC 1.2.4.1). Catalysed by pyruvate dehydrogenase E1 component subunit alpha: GEI7407_2776; pyruvate dehydrogenase E1 component subunit beta: GEI7407_2555.
(2) 2-(alpha-Hydroxyethyl)thiamine diphosphate + Enzyme N6-(lipoyl)lysine <=> [Dihydrolipoyllysine-residue acetyltransferase] S-acetyldihydrolipoyllysine + Thiamin diphosphate (R03270, EC 1.2.4.1). Catalysed by pyruvate dehydrogenase E1 component subunit alpha: GEI7407_2776; pyruvate dehydrogenase E1 component subunit beta: GEI7407_2555.
(3) [Dihydrolipoyllysine-residue acetyltransferase] S-acetyldihydrolipoyllysine <=> Acetyl-CoA + Enzyme N6-(dihydrolipoyl)lysine. Acetyl-CoA + Enzyme N6-(dihydrolipoyl)lysine <=> CoA + [Dihydrolipoyllysine-residue acetyltransferase] S-acetyldihydrolipoyllysine (R02569, EC 2.3.1.12). Catalysed by pyruvate dehydrogenase E2 component (dihydrolipoyllysine-residue acetyltransferase): GEI7407_1183.
  Alternative to steps 1-3: Pyruvate => Acetyl-CoA. Pyruvate + CoA + NAD+ <=> Acetyl-CoA + CO2 + NADH + H+ (R00209, EC 1.2.1.104). Catalysed by pyruvate dehydrogenase E1 component subunit alpha: GEI7407_2776; pyruvate dehydrogenase E1 component subunit beta: GEI7407_2555; dihydrolipoyl dehydrogenase: GEI7407_1189; pyruvate dehydrogenase E2 component (dihydrolipoyllysine-residue acetyltransferase): GEI7407_1183. Alternatively: 2 Reduced ferredoxin + Acetyl-CoA + CO2 + 2 H+ <=> 2 Oxidized ferredoxin + Pyruvate + CoA (R01196, EC 1.2.7.1). Catalysed by pyruvate-ferredoxin/flavodoxin oxidoreductase: GEI7407_1923. Alternatively: Pyruvate + CoA + Oxidized flavodoxin <=> Acetyl-CoA + CO2 + Reduced flavodoxin (R10866, EC 1.2.8.1). Catalysed by pyruvate-ferredoxin/flavodoxin oxidoreductase: GEI7407_1923.
(4) Enzyme N6-(dihydrolipoyl)lysine <=> Enzyme N6-(lipoyl)lysine. Enzyme N6-(dihydrolipoyl)lysine + NAD+ <=> Enzyme N6-(lipoyl)lysine + NADH + H+ (R07618, EC 1.8.1.4). Catalysed by dihydrolipoyl dehydrogenase: GEI7407_1189.

## Further reactions
  beta-D-Glucose => beta-D-Glucose 6-phosphate. ATP + beta-D-Glucose <=> ADP + beta-D-Glucose 6-phosphate (R01600, EC 2.7.1.2). Catalysed by glucokinase: GEI7407_0906.
  D-Fructose 6-phosphate <=> D-Fructose 1,6-bisphosphate. Diphosphate + D-Fructose 6-phosphate <=> Orthophosphate + D-Fructose 1,6-bisphosphate (R00764, EC 2.7.1.90). Catalysed by ATP-dependent phosphofructokinase / diphosphate-dependent phosphofructokinase: GEI7407_2097.
  Pyruvate <=> Phosphoenolpyruvate. ATP + Pyruvate + H2O <=> AMP + Phosphoenolpyruvate + Orthophosphate (R00199, EC 2.7.9.2). Catalysed by pyruvate, water dikinase: GEI7407_1688, GEI7407_3847.
  Acetate => Acetyl-CoA. ATP + Acetate + CoA <=> AMP + Diphosphate + Acetyl-CoA (R00235, EC 6.2.1.1). Catalysed by acetyl-CoA synthetase: GEI7407_3086.
  (S)-Lactate <=> Pyruvate. (S)-Lactate + NAD+ <=> Pyruvate + NADH + H+ (R00703, EC 1.1.1.27). Catalysed by L-lactate dehydrogenase: GEI7407_1384.
  Ethanol <=> Acetaldehyde. Ethanol + NAD+ <=> Acetaldehyde + NADH + H+ (R00754, EC 1.1.1.1). Catalysed by S-(hydroxymethyl)glutathione dehydrogenase / alcohol dehydrogenase: GEI7407_3451; acetaldehyde dehydrogenase / alcohol dehydrogenase: GEI7407_1921.

## Modules complete in this genome
  Glycolysis, core module involving three-carbon compounds (M00002)
  Gluconeogenesis, oxaloacetate => fructose-6P (M00003)
  Glycolysis (Embden-Meyerhof pathway), glucose => pyruvate (M00001)
  Pyruvate oxidation, pyruvate => acetyl-CoA (M00307)
